A KEGG organism pathway
Organism: Amphimedon queenslandica (sponge) (Eukaryotes > Animals > other Metazoa > Poriferans)
Genes are placed on KEGG's reference pathway by orthology. The organism may not use every step.

Reactions
* D-Aspartate => Oxaloacetate. D-Aspartate + H2O + Oxygen <=> Oxaloacetate + Ammonia + Hydrogen peroxide (R00359, EC 1.4.3.1). Catalysed by D-aspartate oxidase: 100633171, 100642089, 105314760, 105314761.
* D-Glutamine => D-Glutamate. D-Glutamine + H2O <=> D-Glutamate + Ammonia (R01579, EC 3.5.1.2). Catalysed by glutaminase: 100639993.
* D-Glutamate => 5-Oxo-D-proline. D-Glutamate <=> 5-Oxo-D-proline + H2O (R01583, EC 4.2.1.48). Catalysed by D-glutamate cyclase: 100637788.
* L-Serine <=> D-Serine (R00589, EC 5.1.1.18). Catalysed by serine racemase: 100633547.
* D-Cysteine => Pyruvate. D-Cysteine + H2O <=> Hydrogen sulfide + Ammonia + Pyruvate (R01874, EC 4.4.1.15). Catalysed by D-cysteine desulfhydrase: 100641112, 100641364, 100641492.

Name of this pathway: D-Amino acid metabolism - Amphimedon queenslandica (sponge)
KEGG pathway aqu00470
Class: Metabolism > Metabolism of other amino acids
